Organism: Ruthenibacterium lactatiformans, genome GCF_900683755.1 (Clostridia); 3 of 15 orthologous groups of one pathway present.

- NuoI, Formate hydrogenlyase subunit 6/NADH:ubiquinone oxidoreductase 23 kD subunit (chain I) (COG1143; EC 7.1.1.2): E4L75_RS00610 (WP_009323022.1, 56 aa), E4L75_RS06065 (WP_050006630.1, 922 aa), E4L75_RS13195 (WP_134108724.1, 204 aa), E4L75_RS19115 (WP_009321794.1, 597 aa)
- NuoF, NADH:ubiquinone oxidoreductase, NADH-binding 51 kD subunit (chain F) (COG1894; EC 7.1.1.2): E4L75_RS19115 (WP_009321794.1, 597 aa)
- NuoE, NADH:ubiquinone oxidoreductase 24 kD subunit (chain E) (COG1905; EC 7.1.1.2): E4L75_RS12825 (WP_009325954.1, 85 aa), E4L75_RS19100 (WP_009321797.1, 162 aa)
Not found in this genome: NuoB (COG0377), NuoD (COG0649), NuoK (COG0713), NuoA (COG0838), NuoJ (COG0839), NuoC (COG0852), NuoH (COG1005), NuoN (COG1007), NuoM (COG1008), NuoL (COG1009), NuoG (COG1034), NDUFA12 (COG3761)

Pathway or system: NADH dehydrogenase.
